Organism: Agarilytica rhodophyticola 017, genome GCF_002157225.2 (Gammaproteobacteria); 12 of 16 orthologous groups of one pathway present.

- GltA, Citrate synthase (COG0372; EC 2.3.3.16): BVC89_RS15945 (WP_086932151.1, 374 aa), BVC89_RS19410 (WP_086932786.1, 436 aa)
  oxaloacetate + acetyl-CoA + H2O = citrate + CoA + H(+)
- AcnB, Aconitase B (COG1049; EC 4.2.1.3): BVC89_RS16550 (WP_086932256.1, 874 aa)
  citrate = D-threo-isocitrate
- Icd, Isocitrate dehydrogenase (COG0538; EC 1.1.1.42): BVC89_RS17065 (WP_086932350.1, 417 aa)
  D-threo-isocitrate + NADP(+) = 2-oxoglutarate + CO2 + NADPH
- LeuB, Isocitrate dehydrogenase (COG0473; EC 1.1.1.42): BVC89_RS11330 (WP_086931291.1, 359 aa), BVC89_RS13715 (WP_086931729.1, 364 aa)
  D-threo-isocitrate + NADP(+) = 2-oxoglutarate + CO2 + NADPH
- SucA, 2-oxoglutarate dehydrogenase complex, dehydrogenase (E1) component (COG0567; EC 1.2.4.2): BVC89_RS19385 (WP_086932781.1, 945 aa)
  N(6)-[(R)-lipoyl]-L-lysyl-[protein] + 2-oxoglutarate + H(+) = N(6)-[(R)-S(8)-succinyldihydrolipoyl]-L-lysyl-[protein] + CO2
- SucD, Succinyl-CoA synthetase, alpha subunit (COG0074; EC 6.2.1.5): BVC89_RS19365 (WP_086932777.1, 290 aa)
  succinate + ATP + CoA = succinyl-CoA + ADP + phosphate
- SucC, Succinyl-CoA synthetase, beta subunit (COG0045; EC 6.2.1.5): BVC89_RS19370 (WP_086932778.1, 387 aa)
  succinate + ATP + CoA = succinyl-CoA + ADP + phosphate
- SdhA, Succinate dehydrogenase, flavoprotein subunit (COG1053; EC 1.3.5.1): BVC89_RS00890 (WP_086929422.1, 996 aa), BVC89_RS19395 (WP_086932783.1, 589 aa)
  a quinone + succinate = fumarate + a quinol
- SdhB/FrdB, Succinate dehydrogenase, Fe-S protein subunit (COG0479; EC 1.3.5.1): BVC89_RS00895 (WP_086929423.1, 240 aa), BVC89_RS19390 (WP_086932782.1, 234 aa)
  a quinone + succinate = fumarate + a quinol
- TtdA, Fumarate hydratase class I, N-terminal domain (COG1951; EC 4.2.1.2): BVC89_RS09735 (WP_086931009.1, 506 aa)
  (S)-malate = fumarate + H2O
- FumA, Fumarate hydratase class I, C-terminal domain (COG1838; EC 4.2.1.2): BVC89_RS09735 (WP_086931009.1, 506 aa)
  (S)-malate = fumarate + H2O
- Mdh, Malate dehydrogenase (COG0039; EC 1.1.1.37): BVC89_RS11605 (WP_086931345.1, 327 aa)
  (S)-malate + NAD(+) = oxaloacetate + NADH + H(+)
Not found in this genome: AcnA (COG1048), IcdM (COG2838), FumC (COG0114), AllD (COG2055)

Pathway or system: TCA cycle.
